Organism: [Pasteurella] mairii. Proteins placed by automatic annotation (unreviewed entries).

Sub-pathway: formate from pyruvate
Step 1 of 1: formate C-acetyltransferase (EC 2.3.1.54). Genes: pflB (NCTC10699_00297, A0A379B268)
  formate + acetyl-CoA = pyruvate + CoA [RHEA:11844]

Pathway: pyruvate fermentation (fermentation) in [Pasteurella] mairii.
